Arginine biosynthesis - Herpailurus yagouaroundi (jaguarundi)
KEGG pathway pyu00220
Organism: Herpailurus yagouaroundi (jaguarundi) (Eukaryotes > Animals > Mammals > Carnivora)
Projected from a reference pathway through KEGG orthologs, so not all of it need apply to this organism.
Class: Metabolism > Amino acid metabolism

## Urea cycle (module M00029, complete in this genome)
1) Ammonia => Carbamoyl phosphate. 2 ATP + Ammonia + CO2 + H2O <=> 2 ADP + Orthophosphate + Carbamoyl phosphate (R00149, EC 6.3.4.16). Catalysed by carbamoyl-phosphate synthase (ammonia): CPS1 (121031013).
2) Carbamoyl phosphate + L-Ornithine => L-Citrulline. Carbamoyl phosphate + L-Ornithine <=> Orthophosphate + L-Citrulline (R01398, EC 2.1.3.3). Catalysed by ornithine carbamoyltransferase: OTC (121026066).
3) L-Citrulline + L-Aspartate => N-(L-Arginino)succinate. ATP + L-Citrulline + L-Aspartate <=> AMP + Diphosphate + N-(L-Arginino)succinate (R01954, EC 6.3.4.5). Catalysed by argininosuccinate synthase: ASS1 (121035111).
4) N-(L-Arginino)succinate => L-Arginine + Fumarate. N-(L-Arginino)succinate <=> Fumarate + L-Arginine (R01086, EC 4.3.2.1). Catalysed by argininosuccinate lyase: ASL (121017787).
5) L-Arginine => L-Ornithine + Urea. L-Arginine + H2O <=> L-Ornithine + Urea (R00551, EC 3.5.3.1). Catalysed by arginase: ARG1 (121013464), ARG2 (121031947).

## Ornithine-ammonia cycle (module M00978, partly present)
1) Ammonia => L-Glutamine. ATP + L-Glutamate + Ammonia <=> ADP + Orthophosphate + L-Glutamine (R00253, EC 6.3.1.2). Catalysed by glutamine synthetase: GLUL (121011810), 121038044.
2) L-Glutamine => Carbamoyl phosphate. 2 ATP + L-Glutamine + HCO3- + H2O <=> 2 ADP + Orthophosphate + L-Glutamate + Carbamoyl phosphate (R00575, EC 6.3.5.5). Catalysed by carbamoyl-phosphate synthase / aspartate carbamoyltransferase / dihydroorotase: CAD (121044255).
3) Carbamoyl phosphate => L-Citrulline. Reaction R01398 (OTC), as in step 2 of module M00029.
4) L-Citrulline => N-(L-Arginino)succinate. Reaction R01954 (ASS1), as in step 3 of module M00029.
5) N-(L-Arginino)succinate => L-Arginine. Reaction R01086 (ASL), as in step 4 of module M00029.
6) L-Arginine => CO2 + Ammonia. Reaction R13308. No gene is listed for this step.

## Further reactions
- L-Glutamate => N-Acetyl-L-glutamate. Acetyl-CoA + L-Glutamate <=> CoA + N-Acetyl-L-glutamate (R00259, EC 2.3.1.1). Catalysed by N-acetylglutamate synthase: NAGS (121045080).
- N-Acetylornithine => L-Ornithine. N-Acetylornithine + H2O <=> Acetate + L-Ornithine (R00669, EC 3.5.1.14). Catalysed by aminoacylase: ABHD14A (121025148).
- L-Glutamate <=> Ammonia. L-Glutamate + NAD+ + H2O <=> 2-Oxoglutarate + Ammonia + NADH + H+ (R00243, EC 1.4.1.3). Catalysed by glutamate dehydrogenase (NAD(P)+): GLUD1 (121036899).
- L-Glutamate <=> Ammonia. L-Glutamate + NADP+ + H2O <=> 2-Oxoglutarate + Ammonia + NADPH + H+ (R00248, EC 1.4.1.3). Catalysed by glutamate dehydrogenase (NAD(P)+): GLUD1.
- L-Arginine <=> L-Citrulline. 2 L-Arginine + 4 Oxygen + 3 NADPH + 3 H+ <=> 2 Nitric oxide + 2 L-Citrulline + 3 NADP+ + 4 H2O (R00557, EC 1.14.13.39). Catalysed by nitric-oxide synthase, brain: NOS1 (121010269); nitric-oxide synthase, inducible: NOS2 (121017178); nitric-oxide synthase, endothelial: NOS3 (121022952).
- L-Glutamine => Ammonia. L-Glutamine + H2O <=> L-Glutamate + Ammonia (R00256, EC 3.5.1.2, 6.3.5.5). Catalysed by glutaminase: GLS (121030836), GLS2 (121040913); carbamoyl-phosphate synthase / aspartate carbamoyltransferase / dihydroorotase: CAD.
- 2-Oxoglutarate => L-Glutamate. L-Alanine + 2-Oxoglutarate <=> Pyruvate + L-Glutamate (R00258, EC 2.6.1.2). Catalysed by alanine transaminase: GPT (121043099), GPT2 (121045241).
- 2-Oxoglutarate => L-Glutamate. L-Aspartate + 2-Oxoglutarate <=> Oxaloacetate + L-Glutamate (R00355, EC 2.6.1.1). Catalysed by aspartate aminotransferase, cytoplasmic: GOT1L1 (121019649), GOT1 (121037094); aspartate aminotransferase, mitochondrial: GOT2 (121045389).

## Compounds on the reference map, across all species
CO2; Ammonia; L-Glutamate; 2-Oxoglutarate; L-Aspartate; L-Arginine; L-Glutamine; L-Ornithine; Urea; Fumarate; Carbamoyl phosphate; HCO3-; L-Citrulline; N-Acetylornithine; N-Acetyl-L-glutamate; Urea-1-carboxylate; N-Acetyl-L-glutamate 5-semialdehyde; N-(L-Arginino)succinate; N-Acetyl-L-glutamate 5-phosphate; N-Acetyl-L-citrulline; LysW-L-glutamate; LysW-L-glutamyl 5-phosphate; LysW-L-glutamate 5-semialdehyde; LysW-L-ornithine

## Modules complete in this genome
- Urea cycle (M00029)
- Arginine biosynthesis, ornithine => arginine (M00844)

## Related pathways
- Citrate cycle (TCA cycle); Pyrimidine metabolism; Alanine, aspartate and glutamate metabolism; Arginine and proline metabolism; D-Amino acid metabolism; Nitrogen metabolism
